Pathway: Polyketide sugar unit biosynthesis - Kingella potus
KEGG pathway kpot00523
Organism: Kingella potus (Prokaryotes > Bacteria > Betaproteobacteria > Kingella)
The steps and any description are KEGG's general ones. This genome's genes are matched to them by orthology.
Class: Metabolism > Metabolism of terpenoids and polyketides

dTDP-L-Rha biosynthesis, Glc-1P => dTDP-L-Rha (module M00793, partly present)
(1) D-Glucose 1-phosphate => dTDP-glucose. dTTP + D-Glucose 1-phosphate <=> Diphosphate + dTDP-glucose (R02328, EC 2.7.7.24). Catalysed by glucose-1-phosphate thymidylyltransferase: rfbA (LVJ84_03845).
(2) dTDP-glucose => dTDP-4-oxo-6-deoxy-D-glucose. dTDP-glucose <=> dTDP-4-oxo-6-deoxy-D-glucose + H2O (R06513, EC 4.2.1.46). Catalysed by dTDP-glucose 4,6-dehydratase: rfbB (LVJ84_03850).
(3) dTDP-4-oxo-6-deoxy-D-glucose => dTDP-4-dehydro-beta-L-rhamnose. Reaction R06514. No gene is listed for this step.
(4) dTDP-4-dehydro-beta-L-rhamnose => dTDP-L-rhamnose. dTDP-L-rhamnose + NADP+ <=> dTDP-4-dehydro-beta-L-rhamnose + NADPH + H+ (R02777, EC 1.1.1.133). Catalysed by dTDP-4-dehydrorhamnose reductase: rfbD (LVJ84_01505).

Compounds on the reference map, across all species
D-Glucose 1-phosphate; dTDP-4-dehydro-beta-L-rhamnose; dTDP-glucose; dTDP-6-deoxy-beta-L-talose; dTDP-L-rhamnose; dTDP-4-amino-4,6-dideoxy-D-glucose; dTDP-D-glucuronate; dTDP-3,4-dioxo-2,6-dideoxy-D-glucose; dTDP-D-fucose; dTDP-4-dimethylamino-4,6-dideoxy-5-C-methyl-D-allose; dTDP-4-oxo-5-C-methyl-L-rhamnose; dTDP-4-amino-4,6-dideoxy-5-C-methyl-D-allose; dTDP-4-oxo-6-deoxy-D-glucose; dTDP-3-oxo-6-deoxy-D-glucose; dTDP-3-oxo-4,6-dideoxy-D-glucose; dTDP-3-amino-3,4,6-trideoxy-D-glucose; dTDP-D-desosamine; dTDP-6-deoxy-D-allose; dTDP-3-methyl-4-oxo-2,6-dideoxy-L-allose; dTDP-L-mycarose; Maltol; dTDP-L-megosamine; dTDP-L-olivose; dTDP-L-oleandrose; dTDP-4-oxo-2,6-dideoxy-D-glucose; dTDP-3-amino-3,6-dideoxy-D-glucose; dTDP-4-oxo-6-deoxy-D-allose; dTDP-4-oxo-2,6-dideoxy-L-mannose; dTDP-4-oxo-2,6-dideoxy-D-allose; dTDP-D-mycaminose; dTDP-3-amino-2,3,6-trideoxy-4-keto-D-glucose; dTDP-5-dimethyl-L-lyxose; dTDP-3-oxo-2,6-dideoxy-D-glucose; dTDP-2,6-dideoxy-D-kanosamine; dTDP-D-angolosamine; dTDP-4-oxo-2,3,6-trideoxy-D-glucose; dTDP-4-amino-2,3,4,6-tetradeoxy-D-glucose; dTDP-D-forosamine; dTDP-3-methyl-4-oxo-2,6-dideoxy-D-glucose; dTDP-3-amino-3,6-dideoxy-alpha-D-galactopyranose; dTDP-3-dimethylamino-3,6-dideoxy-alpha-D-galactopyranose; dTDP-3-dehydro-6-deoxy-alpha-D-galactopyranose; dTDP-3-acetamido-3,6-dideoxy-alpha-D-galactopyranose; dTDP-alpha-D-fucofuranose; dTDP-3-O-methyl-4-oxo-2,6-dideoxy-L-mannose; dTDP-3-N,N-dimethylamino-2,3,6-trideoxy-4-keto-D-glucose; dTDP-3-N,N-dimethylamino-4-oxo-2,3,6-trideoxy-L-allose; dTDP-4-hydroxyamino-4,6-dideoxy-alpha-D-glucose; dTDP-4-deoxy-4-thio-alpha-D-digitoxose; dTDP-3-O-methyl-beta-L-rhamnose; dTDP-4-oxo-alpha-D-xylose; dTDP-4-oxo-2-deoxy-alpha-D-pentos-2-ene; dTDP-4-oxo-2-deoxy-beta-L-xylose; dTDP-4-amino-2,4-dideoxy-beta-L-xylose; dTDP-4-methylamino-2,4-dideoxy-beta-L-xylose; dTDP-4-ethylamino-3-O-methyl-2,4-dideoxy-L-threo-pentopyranose; dTDP-3-methyl-4-oxo-alpha-D-ribopyranose; dTDP-madurosamine

Related pathways
Novobiocin biosynthesis; Amino sugar and nucleotide sugar metabolism; Streptomycin biosynthesis
